A KEGG organism pathway
Organism: Methanocaldococcus infernus (Prokaryotes > Archaea > Methanobacteriota > Methanocaldococcus)
Derived from the reference map by orthology, which does not show that the pathway is active here.

Reaction sequence 1:
1. UDP-glucose => UDP-glucuronate. UDP-glucose + H2O + 2 NAD+ <=> UDP-glucuronate + 2 NADH + 2 H+ (R00286, EC 1.1.1.22). Catalysed by UDPglucose 6-dehydrogenase: Metin_1456.
2. UDP-glucuronate <=> UDP-D-galacturonate (R01385, EC 5.1.3.6). Catalysed by UDP-glucuronate 4-epimerase: Metin_1457.

This pathway is Ascorbate and aldarate metabolism - Methanocaldococcus infernus.
KEGG pathway mif00053
Class: Metabolism > Carbohydrate metabolism

Modules complete in this genome:
UDP-GlcA/GalA biosynthesis, UDP-Glc => UDP-GlcA => UDP-GalA (M00999)
